cellulose biosynthesis

Organism: Sorghum bicolor
Source: SorghumBicolorCyc table of 20230103 (computationally predicted pathway/genome database)

Reaction steps:
1. UDP-α-D-glucose + cellulose => cellulose + UDP (EC 2.4.1.12; CELLULOSE-SYNTHASE-UDP-FORMING-RXN)
   enzyme: cellulose synthase, encoded by Sobic.010G183700, Sobic.010G196300, Sobic.003G296400, Sobic.003G442500, Sobic.003G049600, Sobic.009G063400, Sobic.004G255200, Sobic.001G224300, Sobic.001G021500, Sobic.001G045700, Sobic.006G080700, Sobic.006G080800, Sobic.006G080600, Sobic.002G118700, Sobic.002G238300, Sobic.002G237900, Sobic.002G075500, Sobic.002G205500, Sobic.002G094600

Genes (19): Sobic.010G183700, Sobic.010G196300, Sobic.003G296400, Sobic.003G442500, Sobic.003G049600, Sobic.009G063400, Sobic.004G255200, Sobic.001G224300, Sobic.001G021500, Sobic.001G045700, Sobic.006G080700, Sobic.006G080800, Sobic.006G080600, Sobic.002G118700, Sobic.002G238300, Sobic.002G237900, Sobic.002G075500, Sobic.002G205500, Sobic.002G094600

Identifier: PWY-1001
Pathway class: Primary Cell Wall; Polysaccharide Biosynthesis; Secondary Cell Wall
Evidence in the reference record: experimental

Summary (from the reference record of this pathway):
Cellulose is present universally in the cell walls of plants. It accounts for about 20% (by weight) of the primary cell walls and about 50% of the secondary cell walls. The primary structure of cellulose is a linear array of D-glucose joined by beta (1,4) glycosyl linkage. The biosynthesis of cellulose is catalyzed by the cellulose synthase enzyme complex which is visualized as rosettes located in the plasma membrane. It is proposed that each rosette is composed of six subunits, and each rosette subunit in turn is composed of 6 cellulose synthases. Each individual cellulose synthase catalyzes the formation of one glucan chain which then associates with neighbor chains of the same rosette to form cellulose microfibrils [PMID 12514238]. In Arabidopsis, at least six cellulose synthase genes were shown to be required in cellulose synthesis. CesA1, CesA3, and CesA6 are involved in cellulose biosynthesis in the primary walls. CesA4, CesA7, and CesA8 are involved in cellulose synthesis in the secondary walls. Mutant and mutant complementation analysis indicate that these isoforms of cellulose synthase are not functionally redundant. UDP-glucose channeled from sucrose degradation is the substrate for cellulose synthesis. It was hypothesized that cellulose synthesis needs a primer. Recent work in cotton has shown that sitosterol-beta-glucose can serve as a primer. UDP-glucose can be used to form sterol cellodextrins from sitosterol-beta-glucose, presumably catalyzed by a cellulose synthase [PMID 11778054]. In addition to cellulose synthase, endo-1,4-beta-glucanase is also required in cellulose biosynthesis. It is possibly involved in trimming off defective glucans from the growing microfibrils, or cleaving off the sitosterol-beta-glucose primer from the growing glucan chains [PMID 11351091].
